# Predicted complex VIP1-YGR017W
Organism: Saccharomyces cerevisiae S288C
Complex Portal accession: CPX-27578

Components:
- YGR017W (Uncharacterized protein YGR017W, UniProt P53210)
- VIP1 (Inositol hexakisphosphate and diphosphoinositol-pentakisphosphate kinase, UniProt Q06685)

Evidence: machine learning method evidence used in automatic assertion (ECO:0008004)